GDP-alpha-D-mannose biosynthesis in Acrocephalus arundinaceus

Class: Nucleotide-sugar biosynthesis. Proteins placed by automatic annotation (unreviewed entries).

Sub-pathway: alpha-D-mannose 1-phosphate from D-fructose 6-phosphate
Step 1 of 2: mannose-6-phosphate isomerase (EC 5.3.1.8). Genes: Mpi (ACRARU_R08022, A0A7K7PYF7)
  D-mannose 6-phosphate = D-fructose 6-phosphate [RHEA:12356]
Step 2 of 2: phosphomannomutase (EC 5.4.2.8). Genes: Pmm2 (ACRARU_R13072, A0A7K7P512), Pmm1 (ACRARU_R00942, A0A7K7PXG6)
  alpha-D-mannose 1-phosphate = D-mannose 6-phosphate [RHEA:11140]

Not placed at a step:
Other members. Genes: Gmppb (ACRARU_R05617, A0A7K7Q339)
